D-alanine biosynthesis in Deinococcus arenae

Class: Amino-acid biosynthesis. Proteins placed by automatic annotation (unreviewed entries).

Sub-pathway: D-alanine from L-alanine
Step 1 of 1: alanine racemase (EC 5.1.1.1). Genes: alr (GCM10008956_03700, A0A8H9GIC6)
  L-alanine = D-alanine [RHEA:20249]
